# Porphyrin metabolism - Streptomyces argyrophylli
KEGG pathway sarg00860
Organism: Streptomyces argyrophylli (Prokaryotes > Bacteria > Actinomycetota > Streptomyces)
Genes are placed on KEGG's reference pathway by orthology. The organism may not use every step.
Class: Metabolism > Metabolism of cofactors and vitamins

Porphyrins are a group of chemical compounds with the backbone ring structure consisting of four linked pyrrole units. Metal complexes of porphyrins, as well as those of corrinoids with the one-carbon shorter ring structure, play important biological roles. They include iron-containing heme, magnesium-containing chlorophyll, nickel-containing coenzyme F430 and cobalt-containing cobamide (such as vitamin B12 coenzyme) as shown in this map.

## Cobalamin biosynthesis, cobyrinate a,c-diamide => cobalamin (module M00122, complete in this genome)
1. Cob(II)yrinate a,c diamide => Adenosyl cobyrinate a,c diamide. 2 ATP + 2 Cob(II)yrinate a,c diamide + [Reduced NADPH---hemoprotein reductase] <=> 2 Triphosphate + 2 Adenosyl cobyrinate a,c diamide + [Oxidized NADPH---hemoprotein reductase] (R12184, EC 2.5.1.17). Catalysed by cob(I)alamin adenosyltransferase: HKX69_10855; cob(I)alamin adenosyltransferase: cobO (HKX69_26815).
2. Adenosyl cobyrinate a,c diamide => Adenosyl cobyrinate hexaamide. Adenosyl cobyrinate a,c diamide + 4 L-Glutamine + 4 ATP + 4 H2O <=> Adenosyl cobyrinate hexaamide + 4 L-Glutamate + 4 Orthophosphate + 4 ADP (R05225, EC 6.3.5.10). Catalysed by adenosylcobyric acid synthase: HKX69_26830.
3. Adenosyl cobyrinate hexaamide => Adenosyl cobinamide. ATP + Adenosyl cobyrinate hexaamide + (R)-1-Aminopropan-2-ol <=> ADP + Orthophosphate + Adenosyl cobinamide (R07302, EC 6.3.1.10). Catalysed by adenosylcobinamide-phosphate synthase: HKX69_26835.
4. Adenosyl cobinamide => Adenosyl cobinamide phosphate. Adenosyl cobinamide + ATP <=> Adenosyl cobinamide phosphate + ADP (R05221, EC 2.7.1.156). Catalysed by adenosylcobinamide kinase / adenosylcobinamide-phosphate guanylyltransferase: HKX69_25085. Alternatively: Adenosyl cobinamide + GTP <=> Adenosyl cobinamide phosphate + GDP (R06558, EC 2.7.1.156). Catalysed by adenosylcobinamide kinase / adenosylcobinamide-phosphate guanylyltransferase: HKX69_25085.
- Alternative to steps 3-4: Adenosyl cobyrinate hexaamide => Adenosyl cobinamide phosphate. Adenosyl cobyrinate hexaamide + D-1-Aminopropan-2-ol O-phosphate + ATP <=> Adenosyl cobinamide phosphate + ADP + Orthophosphate (R06529, EC 6.3.1.10). Catalysed by adenosylcobinamide-phosphate synthase: HKX69_26835.
5. Adenosyl cobinamide phosphate => Adenosine-GDP-cobinamide. Adenosyl cobinamide phosphate + GTP <=> Adenosine-GDP-cobinamide + Diphosphate (R05222, EC 2.7.7.62). Catalysed by adenosylcobinamide kinase / adenosylcobinamide-phosphate guanylyltransferase: HKX69_25085.
6. New starting compound: Dimethylbenzimidazole => N1-(5-Phospho-alpha-D-ribosyl)-5,6-dimethylbenzimidazole. Nicotinate D-ribonucleotide + Dimethylbenzimidazole <=> Nicotinate + N1-(5-Phospho-alpha-D-ribosyl)-5,6-dimethylbenzimidazole + H+ (R04148, EC 2.4.2.21). Catalysed by nicotinate-nucleotide--dimethylbenzimidazole phosphoribosyltransferase: cobT (HKX69_25075), cobT (HKX69_28470).
7. N1-(5-Phospho-alpha-D-ribosyl)-5,6-dimethylbenzimidazole => alpha-Ribazole. N1-(5-Phospho-alpha-D-ribosyl)-5,6-dimethylbenzimidazole + H2O <=> alpha-Ribazole + Orthophosphate (R04594, EC 3.1.3.73). Catalysed by ribonuclease H / adenosylcobalamin/alpha-ribazole phosphatase: HKX69_24450.
8. Adenosine-GDP-cobinamide + alpha-Ribazole => Cobamide coenzyme. Cobamide coenzyme + GMP <=> Adenosine-GDP-cobinamide + alpha-Ribazole (R05223, EC 2.7.8.26). Catalysed by adenosylcobinamide-GDP ribazoletransferase: HKX69_25055.

## Heme biosynthesis, bacteria, glutamyl-tRNA => coproporphyrin III => heme (module M00926, complete in this genome)
1. L-Glutamyl-tRNA(Glu) => (S)-4-Amino-5-oxopentanoate. L-Glutamyl-tRNA(Glu) + NADPH + H+ <=> (S)-4-Amino-5-oxopentanoate + tRNA(Glu) + NADP+ (R04109, EC 1.2.1.70). Catalysed by glutamyl-tRNA reductase: HKX69_14980.
2. (S)-4-Amino-5-oxopentanoate => 5-Aminolevulinate. 5-Aminolevulinate <=> (S)-4-Amino-5-oxopentanoate (R02272, EC 5.4.3.8). Catalysed by glutamate-1-semialdehyde 2,1-aminomutase: HKX69_08105, hemL (HKX69_14735), HKX69_32610.
3. 5-Aminolevulinate => Porphobilinogen. 2 5-Aminolevulinate <=> Porphobilinogen + 2 H2O (R00036, EC 4.2.1.24). Catalysed by porphobilinogen synthase: hemB (HKX69_14960).
4. Porphobilinogen => Hydroxymethylbilane. 4 Porphobilinogen + H2O <=> Hydroxymethylbilane + 4 Ammonia (R00084, EC 2.5.1.61). Catalysed by hydroxymethylbilane synthase: hemC (HKX69_14975), hemC (HKX69_32430).
5. Hydroxymethylbilane => Uroporphyrinogen III. Hydroxymethylbilane <=> Uroporphyrinogen III + H2O (R03165, EC 4.2.1.75). Catalysed by uroporphyrinogen-III synthase: HKX69_21085; uroporphyrinogen III methyltransferase / synthase: HKX69_14970.
6. Uroporphyrinogen III => Coproporphyrinogen III. Uroporphyrinogen III <=> Coproporphyrinogen III + 4 CO2 (R03197, EC 4.1.1.37). Catalysed by uroporphyrinogen decarboxylase: hemE (HKX69_07595).
7. Coproporphyrinogen III => Coproporphyrin III. Coproporphyrinogen III + 3 Oxygen <=> Coproporphyrin III + 3 Hydrogen peroxide (R04178, EC 1.3.3.15). Catalysed by protoporphyrinogen/coproporphyrinogen III oxidase: hemG (HKX69_07570).
8. Coproporphyrin III => Fe-coproporphyrin III. Fe-coproporphyrin III + 2 H+ <=> Coproporphyrin III + Fe2+ (R11329, EC 4.99.1.9). Catalysed by protoporphyrin/coproporphyrin ferrochelatase: HKX69_08395.
9. Fe-coproporphyrin III => Heme. Fe-coproporphyrin III + 2 Hydrogen peroxide <=> Heme + 2 CO2 + 4 H2O (R11522, EC 1.3.98.5). Catalysed by hydrogen peroxide-dependent heme synthase: HKX69_07565.

## Siroheme biosynthesis, glutamyl-tRNA => siroheme (module M00846, complete in this genome)
1. L-Glutamyl-tRNA(Glu) => (S)-4-Amino-5-oxopentanoate. Reaction R04109 (HKX69_14980), as in step 1 of module M00926.
2. (S)-4-Amino-5-oxopentanoate => 5-Aminolevulinate. Reaction R02272 (HKX69_08105, hemL, HKX69_32610), as in step 2 of module M00926.
3. 5-Aminolevulinate => Porphobilinogen. Reaction R00036 (hemB), as in step 3 of module M00926.
4. Porphobilinogen => Hydroxymethylbilane. Reaction R00084 (hemC), as in step 4 of module M00926.
5. Hydroxymethylbilane => Uroporphyrinogen III. Reaction R03165 (HKX69_21085, HKX69_14970), as in step 5 of module M00926.
6. Uroporphyrinogen III => Precorrin 2. 2 S-Adenosyl-L-methionine + Uroporphyrinogen III <=> 2 S-Adenosyl-L-homocysteine + Precorrin 2 (R03194, EC 2.1.1.107). Catalysed by uroporphyrin-III C-methyltransferase / precorrin-2 dehydrogenase / sirohydrochlorin ferrochelatase: cobA (HKX69_28475); uroporphyrinogen III methyltransferase / synthase: HKX69_14970.
7. Precorrin 2 => Sirohydrochlorin. Precorrin 2 + NAD+ <=> Sirohydrochlorin + NADH + H+ (R03947, EC 1.3.1.76). Catalysed by uroporphyrin-III C-methyltransferase / precorrin-2 dehydrogenase / sirohydrochlorin ferrochelatase: cobA.
8. Sirohydrochlorin => Siroheme. Siroheme + 2 H+ <=> Fe2+ + Sirohydrochlorin (R02864, EC 4.99.1.4). Catalysed by uroporphyrin-III C-methyltransferase / precorrin-2 dehydrogenase / sirohydrochlorin ferrochelatase: cobA.

## Cobalamin biosynthesis, anaerobic, uroporphyrinogen III => sirohydrochlorin => cobyrinate a,c-diamide (module M00924, partly present)
1. Uroporphyrinogen III => Precorrin 2. Reaction R03194 (cobA, HKX69_14970), as in step 6 of module M00846.
2. Precorrin 2 => Sirohydrochlorin. Reaction R03947 (cobA), as in step 7 of module M00846.
3. Sirohydrochlorin => Cobalt-sirohydrochlorin. Sirohydrochlorin + Cobalt ion <=> Cobalt-sirohydrochlorin + 2 H+ (R05807, EC 4.99.1.3). Catalysed by sirohydrochlorin cobaltochelatase: HKX69_26775.
4. Cobalt-sirohydrochlorin => Cobalt-factor III. Cobalt-sirohydrochlorin + S-Adenosyl-L-methionine <=> Cobalt-factor III + S-Adenosyl-L-homocysteine (R05808, EC 2.1.1.151). Catalysed by precorrin-2/cobalt-factor-2 C20-methyltransferase: cobI (HKX69_26805).
5. Cobalt-factor III => Cobalt-precorrin 4. S-Adenosyl-L-methionine + Cobalt-factor III + Reduced acceptor <=> S-Adenosyl-L-homocysteine + Cobalt-precorrin 4 + Acceptor (R11580, EC 2.1.1.272). Catalysed by cobalt-precorrin 5A hydrolase / cobalt-factor III methyltransferase / precorrin-3B C17-methyltransferase: cobJ (HKX69_26785).
6. Cobalt-precorrin 4 => Cobalt-precorrin 5A. Cobalt-precorrin 4 + S-Adenosyl-L-methionine <=> Cobalt-precorrin 5A + S-Adenosyl-L-homocysteine (R05810, EC 2.1.1.271). Catalysed by precorrin-4/cobalt-precorrin-4 C11-methyltransferase: cobM (HKX69_26795).
7. Cobalt-precorrin 5A => Cobalt-precorrin 5B. Cobalt-precorrin 5A + H2O <=> Cobalt-precorrin 5B + Acetaldehyde (R07772, EC 3.7.1.12). Catalysed by cobalt-precorrin 5A hydrolase / cobalt-factor III methyltransferase / precorrin-3B C17-methyltransferase: cobJ.
8. Cobalt-precorrin 5B => Cobalt-precorrin 6. Reaction R07773. No gene is listed for this step.
9. Cobalt-precorrin 6 => Cobalt-dihydro-precorrin 6. Cobalt-precorrin 6 + NADH + H+ <=> Cobalt-dihydro-precorrin 6 + NAD+ (R05812, EC 1.3.1.106). Catalysed by precorrin-6A/cobalt-precorrin-6A reductase: HKX69_04285.
10. Cobalt-dihydro-precorrin 6 => Cobalt-precorrin 7. Cobalt-dihydro-precorrin 6 + S-Adenosyl-L-methionine <=> Cobalt-precorrin 7 + S-Adenosyl-L-homocysteine + CO2 (R07774, EC 2.1.1.196). Catalysed by precorrin-6B C5,15-methyltransferase / cobalt-precorrin-6B C5,C15-methyltransferase: cbiE (HKX69_26790), cbiE (HKX69_28465).
11. Cobalt-precorrin 7 => Cobalt-precorrin 8. Cobalt-precorrin 7 + S-Adenosyl-L-methionine <=> Cobalt-precorrin 8 + S-Adenosyl-L-homocysteine (R07775, EC 2.1.1.289). Catalysed by precorrin-6B C5,15-methyltransferase / cobalt-precorrin-6B C5,C15-methyltransferase: cbiE.
12. Cobalt-precorrin 8 <=> Cobyrinate (R05814, EC 5.4.99.60). Catalysed by precorrin-8X/cobalt-precorrin-8 methylmutase: HKX69_26780.
13. Cobyrinate => Cob(II)yrinate a,c diamide. Cobyrinate + 2 L-Glutamine + 2 ATP + 2 H2O <=> Cob(II)yrinate a,c diamide + 2 L-Glutamate + 2 ADP + 2 Orthophosphate (R05815, EC 6.3.5.11). Catalysed by cobyrinic acid a,c-diamide synthase: HKX69_26810.

## Cobalamin biosynthesis, aerobic, uroporphyrinogen III => precorrin 2 => cobyrinate a,c-diamide (module M00925, partly present)
1. Uroporphyrinogen III => Precorrin 2. Reaction R03194 (cobA, HKX69_14970), as in step 6 of module M00846.
2. Precorrin 2 => Precorrin 3A. S-Adenosyl-L-methionine + Precorrin 2 <=> S-Adenosyl-L-homocysteine + Precorrin 3A + H+ (R03948, EC 2.1.1.130). Catalysed by precorrin-2/cobalt-factor-2 C20-methyltransferase: cobI.
3. Precorrin 3A => Precorrin 3B. Reaction R05217. No gene is listed for this step.
4. Precorrin 3B => Precorrin 4. S-Adenosyl-L-methionine + Precorrin 3B <=> S-Adenosyl-L-homocysteine + Precorrin 4 (R05180, EC 2.1.1.131). Catalysed by cobalt-precorrin 5A hydrolase / cobalt-factor III methyltransferase / precorrin-3B C17-methyltransferase: cobJ.
5. Precorrin 4 => Precorrin 5. S-Adenosyl-L-methionine + Precorrin 4 <=> S-Adenosyl-L-homocysteine + Precorrin 5 (R05181, EC 2.1.1.133). Catalysed by precorrin-4/cobalt-precorrin-4 C11-methyltransferase: cobM.
6. Precorrin 5 => Precorrin 6X. Precorrin 6X + Acetate + S-Adenosyl-L-homocysteine <=> Precorrin 5 + S-Adenosyl-L-methionine + H2O (R05219, EC 2.1.1.152). Catalysed by precorrin-6A synthase: cobF (HKX69_04280).
7. Precorrin 6X => Precorrin 6Y. Precorrin 6Y + NADP+ <=> Precorrin 6X + NADPH + H+ (R05150, EC 1.3.1.54). Catalysed by precorrin-6A/cobalt-precorrin-6A reductase: HKX69_04285.
8. Precorrin 6Y => Precorrin 8X. 2 S-Adenosyl-L-methionine + Precorrin 6Y <=> 2 S-Adenosyl-L-homocysteine + Precorrin 8X + CO2 (R05149, EC 2.1.1.132). Catalysed by precorrin-6B C5,15-methyltransferase / cobalt-precorrin-6B C5,C15-methyltransferase: cbiE.
9. Precorrin 8X <=> Hydrogenobyrinate (R05177, EC 5.4.99.61). Catalysed by precorrin-8X/cobalt-precorrin-8 methylmutase: HKX69_26780.
10. Hydrogenobyrinate => Hydrogenobyrinate a,c diamide. Hydrogenobyrinate + 2 L-Glutamine + 2 ATP + 2 H2O <=> Hydrogenobyrinate a,c diamide + 2 Orthophosphate + 2 L-Glutamate + 2 ADP (R05224, EC 6.3.5.9). Catalysed by cobyrinic acid a,c-diamide synthase: HKX69_26810.
11. Hydrogenobyrinate a,c diamide => Cob(II)yrinate a,c diamide. Hydrogenobyrinate a,c diamide + Cobalt ion + ATP + H2O <=> Cob(II)yrinate a,c diamide + Orthophosphate + ADP + H+ (R05227, EC 6.6.1.2). Catalysed by cobaltochelatase CobN: cobN (HKX69_26825).

## Heme biosynthesis, plants and bacteria, glutamate => heme (module M00121, partly present)
1. L-Glutamate => L-Glutamyl-tRNA(Glu). tRNA(Glu) + L-Glutamate + ATP <=> L-Glutamyl-tRNA(Glu) + Diphosphate + AMP (R05578, EC 6.1.1.17). Catalysed by glutamyl-tRNA synthetase: HKX69_09900.
2. L-Glutamyl-tRNA(Glu) => (S)-4-Amino-5-oxopentanoate. Reaction R04109 (HKX69_14980), as in step 1 of module M00926.
3. (S)-4-Amino-5-oxopentanoate => 5-Aminolevulinate. Reaction R02272 (HKX69_08105, hemL, HKX69_32610), as in step 2 of module M00926.
4. 5-Aminolevulinate => Porphobilinogen. Reaction R00036 (hemB), as in step 3 of module M00926.
5. Porphobilinogen => Hydroxymethylbilane. Reaction R00084 (hemC), as in step 4 of module M00926.
6. Hydroxymethylbilane => Uroporphyrinogen III. Reaction R03165 (HKX69_21085, HKX69_14970), as in step 5 of module M00926.
7. Uroporphyrinogen III => Coproporphyrinogen III. Reaction R03197 (hemE), as in step 6 of module M00926.
8. Coproporphyrinogen III => Protoporphyrinogen IX. Reaction R03220 or R06895. No gene is listed for this step.
9. Protoporphyrinogen IX => Protoporphyrin. Protoporphyrinogen IX + 3 Oxygen <=> Protoporphyrin + 3 Hydrogen peroxide (R03222, EC 1.3.3.4). Catalysed by protoporphyrinogen/coproporphyrinogen III oxidase: hemG.
10. Protoporphyrin => Heme. Protoporphyrin + Fe2+ <=> Heme + 2 H+ (R00310, EC 4.98.1.1). Catalysed by protoporphyrin/coproporphyrin ferrochelatase: HKX69_08395.

## Further reactions
- Cob(I)yrinate a,c diamide => Adenosyl cobyrinate a,c diamide. Cob(I)yrinate a,c diamide + ATP <=> Adenosyl cobyrinate a,c diamide + Triphosphate (R05220, EC 2.5.1.17). Catalysed by cob(I)alamin adenosyltransferase: HKX69_10855; cob(I)alamin adenosyltransferase: cobO.
- Uroporphyrinogen I => Coproporphyrinogen I. Uroporphyrinogen I <=> Coproporphyrinogen I + 4 CO2 (R04972, EC 4.1.1.37). Catalysed by uroporphyrinogen decarboxylase: hemE.
- Protoporphyrin => Magnesium protoporphyrin. ATP + Protoporphyrin + Magnesium cation + H2O <=> ADP + Orthophosphate + Magnesium protoporphyrin + 2 H+ (R03877, EC 6.6.1.1). Catalysed by magnesium chelatase subunit D: HKX69_26820.
- Fe2+ => Fe3+. Oxygen + 4 Fe2+ + 4 H+ <=> 4 Fe3+ + 2 H2O (R00078, EC 1.16.3.1). Catalysed by bacterioferritin: bfr (HKX69_25360); multicopper oxidase: HKX69_28405.
- Biliverdin => Bilirubin. Bilirubin + Oxidised coenzyme F420-(gamma-Glu)n <=> Biliverdin + Reduced coenzyme F420-(gamma-Glu)n (R12481, EC 1.3.98.-). Catalysed by F420H(2)-dependent biliverdin reductase: HKX69_16265.
- Heme => Heme O. Heme + H2O + trans,trans-Farnesyl diphosphate <=> Heme O + Diphosphate (R07411, EC 2.5.1.141). Catalysed by heme o synthase: HKX69_26420.
- Heme O => Heme A. Heme O + H2O + 2 Acceptor <=> Heme A + 2 Reduced acceptor (R07412, EC 1.17.99.9). Catalysed by heme a synthase: HKX69_26440.
- Cob(I)alamin => Cobamide coenzyme. ATP + Cob(I)alamin <=> Triphosphate + Cobamide coenzyme (R01492, EC 2.5.1.17). Catalysed by cob(I)alamin adenosyltransferase: HKX69_10855; cob(I)alamin adenosyltransferase: cobO.
- Cobinamide => Adenosyl cobinamide. ATP + Cobinamide <=> Triphosphate + Adenosyl cobinamide (R07268, EC 2.5.1.17). Catalysed by cob(I)alamin adenosyltransferase: HKX69_10855; cob(I)alamin adenosyltransferase: cobO.

## Compounds on the reference map, across all species
L-Glutamate; Heme; Glycine; L-Threonine; Cobamide coenzyme; 5-Aminolevulinate; Bilirubin; Biliverdin; Cytochrome c; Cob(II)alamin; Siroheme; Cob(I)alamin; Porphobilinogen; Aquacob(III)alamin; Hydroxymethylbilane; Uroporphyrinogen III; Protoporphyrinogen IX; Hemoglobin; Chlorophyllide; Protoporphyrin; Precorrin 2; Uroporphyrin III; 4,5-Dioxopentanoate; Cyanocobalamin; Protochlorophyllide; L-Glutamyl-tRNA(Glu); Transferrin[Fe(II)]2; Dimethylbenzimidazole; Transferrin[Fe(III)]2; (R)-1-Aminopropan-2-ol; Coproporphyrinogen III; Aminoimidazole ribotide; Magnesium protoporphyrin; (S)-4-Amino-5-oxopentanoate; D-1-Aminopropan-2-ol O-phosphate; Magnesium protoporphyrin monomethyl ester; N1-(5-Phospho-alpha-D-ribosyl)-5,6-dimethylbenzimidazole; Chlorophyll a; Chlorophyll b; Uroporphyrinogen I; Uroporphyrin I; Coproporphyrinogen I; Coproporphyrin I; Coproporphyrin III; Precorrin 3A; Cobyrinate; Cobinamide; alpha-Ribazole; Coenzyme F430; Sirohydrochlorin; Apoferritin; Apotransferrin; Oxyhemoglobin; Myoglobin; Cytochrome a; Catalase; Peroxidase; (3Z)-Phycocyanobilin; Bilirubin beta-diglucuronide; L-Urobilinogen; I-Urobilinogen; D-Urobilinogen; L-Urobilin; Urobilin; D-Urobilin; Pheophytin a; Bacteriopheophytin; (3Z)-Phycoerythrobilin; (3Z)-Phytochromobilin; Precorrin 6Y; Precorrin 6X; Hydrogenobyrinate; Precorrin 3B; Precorrin 4; Precorrin 8X; Precorrin 5; Hydrogenobyrinate a,c diamide; Cob(II)yrinate a,c diamide; Cob(I)yrinate a,c diamide; Adenosyl cobyrinate a,c diamide; Adenosyl cobyrinate hexaamide; Adenosyl cobinamide; Adenosyl cobinamide phosphate; Adenosine-GDP-cobinamide; Bacteriochlorophyll a; Bacteriochlorophyll b; Cobalt-sirohydrochlorin; Cobalt-precorrin 4; Cobalt-precorrin 6; Cobalt-dihydro-precorrin 6; Cobalt-precorrin 8; 15,16-Dihydrobiliverdin; 13(1)-Hydroxy-magnesium-protoporphyrin IX 13-monomethyl ester; 13(1)-Oxo-magnesium-protoporphyrin IX 13-monomethyl ester; Divinylprotochlorophyllide; Divinyl chlorophyllide a; Divinylchlorophyll a; Zn-Bacteriochlorophyll a; L-Threonine O-3-phosphate; Fe2+; Fe3+; Heme A; Heme O; Cobalt-precorrin 5A; Cobalt-precorrin 5B; Cobalt-precorrin 7; 7(1)-Hydroxychlorophyllide a; Chlorophyllide b; Cobalt-factor III; Pheophorbide a; Red chlorophyll catabolite; Pyropheophorbide a; Primary fluorescent chlorophyll catabolite; 7(1)-Hydroxychlorophyll a; 3-Vinylbacteriochlorophyllide a; 3-Hydroxyethylbacteriochlorophyllide a; 3-Hydroxyethylchlorophyllide a; Bacteriochlorophyllide a; Bacteriochlorophyllide b; 8-Ethyl-12-methyl-3-vinylbacteriochlorophyllide d; Bacteriochlorophyllide d; Bacteriochlorophyllide c; Bacteriochlorophyll d; Bacteriochlorophyll c; Ferritin; 5-Oxo-delta-bilirubin; Geranylgeranyl bacteriochlorophyllide a; Fe-coproporphyrin III; 8,12-Diethyl-3-vinylbacteriochlorophyllide d; 12-Ethyl-8-propyl-3-vinylbacteriochlorophyllide d; 12-Ethyl-8-isobutyl-3-vinylbacteriochlorophyllide d; 8-Ethyl-12-methylbacteriochlorophyllide d; 8,12-Diethylbacteriochlorophyllide d; 12-Ethyl-8-propylbacteriochlorophyllide d; 12-Ethyl-8-isobutylbacteriochlorophyllide d; Geranylgeranyl bacteriochlorophyllide b; Nickel-sirohydrochlorin; Nickel-sirohydrochlorin a,c-diamide; 15,17(3)-Seco-F430-17(3)-acid; Bacteriochlorophyllide e; Biliverdin-IX-delta; Biliverdin-IX-beta; 5-Hydroxybenzimidazole; 12,18-Didecarboxysiroheme; Dihydro-heme d1; Heme d1; 5-Methoxybenzimidazole; 5-Methoxy-6-methylbenzimidazole

## Modules complete in this genome
- Cobalamin biosynthesis, cobyrinate a,c-diamide => cobalamin (M00122)
- Siroheme biosynthesis, glutamyl-tRNA => siroheme (M00846)
- Heme biosynthesis, bacteria, glutamyl-tRNA => coproporphyrin III => heme (M00926)

## Related pathways
- Purine metabolism; Alanine, aspartate and glutamate metabolism; Glycine, serine and threonine metabolism; Riboflavin metabolism
